Organism: Homo sapiens
Evidence: text mining, prediction, high-throughput screens or automatic expansion of pathway diagrams; not curated as such by hand

Text-mined or predicted regulation:
- Transcription factors without a cited paper, each regulates transcription of [this gene product]: FOXA1, GATA3, STAT1, TFAP2C [PAZAR, DoRothEA confidence D]; SIX5 [ENCODE-proximal]

Target: FAM185A
Identifier: Q8N0U4
Protein name: Protein FAM185A